Reactions without an EC number in the metabolic network bigg_iCHOv1 of Cricetulus griseus (Chinese hamster) (Cricetulus barabensis griseus) (part 1 of 10)

- H(+) (translocated) <=> H(+) [endoplasmic reticulum]
- H(+) (translocated) <=> H(+) [peroxisome]
- H(+) (translocated) <=> H(+) [Golgi apparatus]
- H(+) (translocated) <=> H(+) [lysosome]
- H(+) (translocated) <=> H(+) [extracellular region]
- H(+) (translocated) <=> H(+) [cytoplasm]
- H(+) (translocated) <=> H(+) [mitochondrion]
- H(+) (translocated) <=> H(+) [mitochondrial membrane]
- Uridine diphosphoacetylgalactosamine-chondroitin acetylgalactosaminyltransferase II, Golgi (GALNACT5g): Chondroitin sulfate E (GalNAc4,6diS-GlcA), precursor 3 + UDP-N-acetyl-alpha-D-glucosamine => UDP + Chondroitin sulfate E (GalNAc4,6diS-GlcA), precursor 4 [Golgi apparatus]. Genes: (Chpf and Chsy1) or Chsy3 or Csgalnact2 or Csgalnact1
- GalNAc transferase, Golgi apparatus (GALNTg): UDP-N-acetyl-alpha-D-galactosamine + Ser FSLASH Thr => UDP + N-Acetyl-alpha-D-galactosaminyl-polypeptide [Golgi apparatus]. Genes: Galnt17 or Galnt6 or Galnt3 or Galnt5 or Galnt14 or Galntl6 or Galnt1 or Galnt8 or Galnt16 or LOC100765247 or Galnt15 or Galnt18 or Galnt10 or Galnt13 or Galnt12 or Galnt9 or I79_002304 or Galnt11 or I79_011362
- N-acetylgalactosaminidase, alpha- (NAGA2ly): UDP + N-Acetyl-alpha-D-galactosaminyl-polypeptide => UDP-N-acetyl-alpha-D-galactosamine + Ser FSLASH Thr [lysosome]. Genes: Naga
- UDP-D-galactose:D-xylose galactosyltransferase, Golgi apparatus (GALTg): Xyl-L-Ser (protein) + UDP-alpha-D-galactose => UDP + G00155 [Golgi apparatus]. Genes: B4galt7
- Glucoamylase, extracellular (glygn5 -> malt) (GAMYe): Glycogen, structure 5 (glycogenin-2[1,4-Glc]) + H2O => D-maltose + Tyr-194 of apo-glycogenin [extracellular region]. Genes: Mgam
- Ganglioside O-acetylation (GAO1g_cho): acetyl-CoA + GD3 => CoA + 9-O-Ac-alpha-Neu5Ac-(2->8)-alpha-Neu5Ac-(2->3)-beta-D-Gal-(1->4)-beta-D-Glc-(1<->1')-Cer [Golgi apparatus]. Genes: Slc33a1
- Ganglioside O-acetylation (GAO1_cho): acetyl-CoA + GD3 => CoA + 9-O-Ac-alpha-Neu5Ac-(2->8)-alpha-Neu5Ac-(2->3)-beta-D-Gal-(1->4)-beta-D-Glc-(1<->1')-Cer [cytoplasm]. Genes: Slc33a1
- Ganglioside O-acetylation (GAO2g_cho): acetyl-CoA + GT3 => CoA + 9-O-Acetylated GT3 [Golgi apparatus]. Genes: Slc33a1
- Ganglioside O-acetylation (GAO2_cho): acetyl-CoA + GT3 => CoA + 9-O-Acetylated GT3 [cytoplasm]. Genes: Slc33a1
- Glycosylasparaginase, lysosomal (GASNASE2ly): N-Acetyl-beta-D-glucosaminyl-1,2-alpha-D-mannosyl-1,3-(N-acetyl-beta-D-glucosaminyl-1,2-alpha-D-mannosyl-1,6)-(N-acetyl-beta-D-glucosaminyl-1,4)-beta-D-mannosyl-1,4-N-acetyl-beta-D-glucosaminyl-R + H2O => Protein asparagine + N2m2nmasn (w/o peptide linkage) [lysosome]. Genes: Aga
- Glycosylasparaginase, lysosomal (GASNASE3ly): Keratan sulfate I, degradation product 1 + H2O => Keratan sulfate I, degradation product 2 + Protein asparagine [lysosome]. Genes: Aga
- Glycosylasparaginase, lysosomal (GASNASEly): De-Fuc form of PA6 + H2O => Protein asparagine + De-Fuc form of PA6 (w/o peptide linkage) [lysosome]. Genes: Aga
- Globoside alpha-1,3-N-acetylgalactosaminyltransferase 1 (GBGT1_cho): UDP-N-acetyl-alpha-D-galactosamine + Globoside => UDP + Alpha GalNAc globoside [Golgi apparatus]. Genes: Gbgt1
- N-acetylgalactosaminidase, alpha- (NAGAly_cho): UDP + Alpha GalNAc globoside => UDP-N-acetyl-alpha-D-galactosamine + Globoside [lysosome]. Genes: Naga
- Glucose-1,6-bisphosphate synthase (GBPS): (2R)-3-phospho-glyceroyl phosphate + D-glucopyranose 1-phosphate => D Glucose 1 6 bisphosphate + (2R)-3-phosphoglycerate [cytoplasm]. Genes: Pgm2l1
- N-acetyllactosaminide beta-1,6-N-acetylglucosaminyl-transferase (GCNTg_cho): UDP-N-acetyl-alpha-D-glucosamine + I-antigen => UDP + (Gal)3 (Glc)1 (GlcNAc)3 (Cer)1 [Golgi apparatus]. Genes: LOC100760161 or LOC100763488 or LOC100764057
- Gamma-glutamyl hydrolase (10FTHF5GLU), lysosomal (GGH_10FTHF5GLUl): 10-formyltetrahydrofolate-[Glu](5) + 4 H2O => (6R)-10-formyltetrahydrofolate + 4 L-glutamate [lysosome]. Genes: Ggh
- Gamma-glutamyl hydrolase (10FTHF5GLU), extracellular (GGH_10FTHF5GLUe): 10-formyltetrahydrofolate-[Glu](5) + 4 H2O => (6R)-10-formyltetrahydrofolate + 4 L-glutamate [extracellular region]. Genes: Ggh
- Gamma-glutamyl hydrolase (10FTHF6GLU), lysosomal (GGH_10FTHF6GLUl): 10-formyltetrahydrofolate-[Glu](6) + H2O => 10-formyltetrahydrofolate-[Glu](5) + L-glutamate [lysosome]. Genes: Ggh
- Gamma-glutamyl hydrolase (10FTHF6GLU), extracellular (GGH_10FTHF6GLUe): 10-formyltetrahydrofolate-[Glu](6) + H2O => 10-formyltetrahydrofolate-[Glu](5) + L-glutamate [extracellular region]. Genes: Ggh
- Gamma-glutamyl hydrolase (10FTHF7GLU), lysosomal (GGH_10FTHF7GLUl): 10-formyltetrahydrofolate-[Glu](7) + H2O => 10-formyltetrahydrofolate-[Glu](6) + L-glutamate [lysosome]. Genes: Ggh
- Gamma-glutamyl hydrolase (10FTHF7GLU), extracellular (GGH_10FTHF7GLUe): 10-formyltetrahydrofolate-[Glu](7) + H2O => 10-formyltetrahydrofolate-[Glu](6) + L-glutamate [extracellular region]. Genes: Ggh
- Gamma-glutamyl hydrolase (5DHF), lysosomal (GGH_5DHFl): Pentaglutamyl folate (DHF) + 4 H2O => 7,8-dihydrofolate + 4 L-glutamate [lysosome]. Genes: Ggh
- Gamma-glutamyl hydrolase (5DHF), extracellular (GGH_5DHFe): Pentaglutamyl folate (DHF) + 4 H2O => 7,8-dihydrofolate + 4 L-glutamate [extracellular region]. Genes: Ggh
- Gamma-glutamyl hydrolase (5THF), lysosomal (GGH_5THFl): Pentaglutamyl folate (THF) + 4 H2O => (6S)-5,6,7,8-tetrahydrofolate + 4 L-glutamate [lysosome]. Genes: Ggh
- Gamma-glutamyl hydrolase (5THF), extracellular (GGH_5THFe): Pentaglutamyl folate (THF) + 4 H2O => (6S)-5,6,7,8-tetrahydrofolate + 4 L-glutamate [extracellular region]. Genes: Ggh
- Gamma-glutamyl hydrolase (6DHF), lysosomal (GGH_6DHFl): Haxglutamyl folate (DHF) + H2O => Pentaglutamyl folate (DHF) + L-glutamate [lysosome]. Genes: Ggh
- Gamma-glutamyl hydrolase (6DHF), extracellular (GGH_6DHFe): Haxglutamyl folate (DHF) + H2O => Pentaglutamyl folate (DHF) + L-glutamate [extracellular region]. Genes: Ggh
- Gamma-glutamyl hydrolase (6THF), lysosomal (GGH_6THFl): Hexaglutamyl folate (THF) + H2O => Pentaglutamyl folate (THF) + L-glutamate [lysosome]. Genes: Ggh
- Gamma-glutamyl hydrolase (6THF), extracellular (GGH_6THFe): Hexaglutamyl folate (THF) + H2O => Pentaglutamyl folate (THF) + L-glutamate [extracellular region]. Genes: Ggh
- Gamma-glutamyl hydrolase (7DHF), lysosomal (GGH_7DHFl): Heptaglutamyl folate (DHF) + H2O => Haxglutamyl folate (DHF) + L-glutamate [lysosome]. Genes: Ggh
- Gamma-glutamyl hydrolase (7DHF), extracellular (GGH_7DHFe): Heptaglutamyl folate (DHF) + H2O => Haxglutamyl folate (DHF) + L-glutamate [extracellular region]. Genes: Ggh
- Gamma-glutamyl hydrolase (7THF), lysosomal (GGH_7THFl): Heptaglutamyl folate (THF) + H2O => Hexaglutamyl folate (THF) + L-glutamate [lysosome]. Genes: Ggh
- Gamma-glutamyl hydrolase (7THF), extracellular (GGH_7THFe): Heptaglutamyl folate (THF) + H2O => Hexaglutamyl folate (THF) + L-glutamate [extracellular region]. Genes: Ggh
- Geranylgeranyltransferase (CHO) (GGT): (2Z,6E,10E)-geranylgeranyl diphosphate + 15 isopentenyl diphosphate => 15 diphosphate + Dehydrodolichol diphosphate [cytoplasm]
- Galactosidase, alpha (GLAl_cho): Digalactosylceramide + H2O => alpha-D-galactose + D-galactosyl-N-acylsphingosine [lysosome]. Genes: Gla
- Beta-galactosidase (GLB1_cho): Galactosyl glucosyl ceramide + H2O => alpha-D-galactose + D-glucosyl-N-acylsphingosine [lysosome]. Genes: (Neu1 and Galns and Glb1 and Ctsa) or (Glb1 and Ctsa)
- 1,4-alpha-glucan branching enzyme (glygn1 -> glygn2) (GLBRAN): Glycogen, structure 1 (glycogenin-11[1,4-Glc]) => Glycogen, structure 2 (glycogenin-1,6-{7[1,4-Glc], 4[1,4-Glc]}) [cytoplasm]. Genes: Gbe1
- Beta-glucuronidase, lysosomal (GLCAASE1ly): Heparan sulfate, degradation product 9 + H2O => Heparan sulfate, degradation product 10 + D-glucuronate [lysosome]. Genes: Hpse or Gusb
- Beta-glucuronidase, lysosomal (GLCAASE4ly): Chondroitin sulfate A (GalNAc4S-GlcA), degradation product 2 + H2O => D-glucuronate + Chondroitin sulfate A (GalNAc4S-GlcA), degradation product 3 [lysosome]. Genes: Gusb
- Beta-glucuronidase, lysosomal (GLCAASE5ly): Chondroitin sulfate C (GalNAc6S-GlcA), degradation product 2 + H2O => D-glucuronate + Chondroitin sulfate C (GalNAc6S-GlcA), degradation product 3 [lysosome]. Genes: Gusb
- Beta-glucuronidase, lysosomal (GLCAASE6ly): Chondroitin sulfate D (GlcNAc6S-GlcA2S), degradation product 3 + H2O => D-glucuronate + Chondroitin sulfate D (GlcNAc6S-GlcA2S), degradation product 4 [lysosome]. Genes: Gusb
- Beta-glucuronidase, lysosomal (GLCAASE7ly): Chondroitin sulfate E (GalNAc4,6diS-GlcA), degradation product 3 + H2O => D-glucuronate + Chondroitin sulfate E (GalNAc4,6diS-GlcA), degradation product 4 [lysosome]. Genes: Gusb
- Beta-glucuronidase, lysosomal (GLCAASE8ly): Hyaluronan + H2O => Hyaluronan degradation product 1 + D-glucuronate [lysosome]. Genes: Gusb
- Beta-glucuronidase, lysosomal (GLCAASE9ly): beta-D-4-deoxy-Delta(4)-GlcpA-(1->3)-beta-D-GlcpNAc + 2 H2O => D-glucuronate + N-acetyl-D-glucosamine [lysosome]. Genes: Gusb
- Chondroitin-glucuronate 5-epimerase (GLCAE1g): Chondroitin sulfate A (GalNAc4S-GlcA) and B (IdoA2S-GalNAc4S), precursor 3 => Chondroitin sulfate B (IdoA2S-GalNAc4S), precursor 4 [Golgi apparatus]
- Heparosan-N-sulfate-glucuronate 5-epimerase (GLCAE2g): Heparan sulfate, precursor 10 => Heparan sulfate, precursor 11 [Golgi apparatus]. Genes: Glce
- Chondroitin glucuronyltransferase II, Golgi apparatus (GLCAT2g): UDP-alpha-D-glucuronate + Chondroitin sulfate A (GalNAc4S-GlcA), B (IdoA2S-GalNAc4S), and E (GalNAc4,6diS-GlcA), precursor 1 => UDP + Chondroitin sulfate A (GalNAc4S-GlcA) and B (IdoA2S-GalNAc4S), precursor 2 [Golgi apparatus]. Genes: Chpf2 or (Chpf and Chsy1) or Chsy3
- Chondroitin glucuronyltransferase II, Golgi apparatus (GLCAT3g): UDP-alpha-D-glucuronate + Chondroitin sulfate C (GalNAc6S-GlcA) and D (GlcNAc6S-GlcA2S), precursor 1 => Chondroitin sulfate C (GalNAc6S-GlcA), precursor 2 + UDP [Golgi apparatus]. Genes: Chpf2 or (Chpf and Chsy1) or Chsy3
- Chondroitin glucuronyltransferase II, Golgi apparatus (GLCAT4g): Chondroitin sulfate D (GlcNAc6S-GlcA2S) precursor 2 + UDP-alpha-D-glucuronate => Chondroitin sulfate D (GlcNAc6S-GlcA2S), precursor 3 + UDP [Golgi apparatus]. Genes: Chpf2 or (Chpf and Chsy1) or Chsy3
- Chondroitin glucuronyltransferase II, Golgi apparatus (GLCAT5g): UDP-alpha-D-glucuronate + Chondroitin sulfate E (GalNAc4,6diS-GlcA), precursor 2 => Chondroitin sulfate E (GalNAc4,6diS-GlcA), precursor 3 + UDP [Golgi apparatus]. Genes: Chpf2 or (Chpf and Chsy1) or Chsy3
- Heparan glucuronyltransferase II (GLCAT6g): UDP-alpha-D-glucuronate + Heparan sulfate, precursor 1 => UDP + Heparan sulfate, precursor 2 [Golgi apparatus]. Genes: Ext1 and Ext2
- Heparan glucuronyltransferase II (GLCAT7g): UDP-alpha-D-glucuronate + Heparan sulfate, precursor 3 => UDP + Heparan sulfate, precursor 4 [Golgi apparatus]. Genes: Ext1 and Ext2
- Heparan glucuronyltransferase II (GLCAT8g): UDP-alpha-D-glucuronate + Heparan sulfate, precursor 5 => UDP + Heparan sulfate, precursor 6 [Golgi apparatus]. Genes: Ext1 and Ext2
- Heparan glucuronyltransferase II (GLCAT9g): UDP-alpha-D-glucuronate + Heparan sulfate, precursor 7 => UDP + Heparan sulfate, precursor 8 [Golgi apparatus]. Genes: Ext1 and Ext2
- UDP-D-glucuronate:galactosylgalactosylxylose glucuronosyltransferase, Golgi apparatus (GLCATg_cho): UDP-alpha-D-glucuronate + (Gal)2-Xyl-L-Ser (protein) => UDP + Chondroitin sulfate/heparan sulfate linkage region (GlcA-(Gal)2-Xyl-L-Ser (protein)) [Golgi apparatus]. Genes: B3gat3 or B3gat1 or B3gat2
- Alpha-N-acetylglucosaminidase, lysosomal (GLCNACASE1ly): Heparan sulfate, degradation product 3 + H2O => Heparan sulfate, degradation product 4 + N-acetyl-D-glucosamine [lysosome]. Genes: Naglu
- Alpha-N-acetylglucosaminidase, lysosomal (GLCNACASE2ly): Heparan sulfate, degradation product 8 + H2O => Heparan sulfate, degradation product 9 + N-acetyl-D-glucosamine [lysosome]. Genes: Naglu
- Alpha-N-acetylglucosaminidase, lysosomal (GLCNACASE3ly): Heparan sulfate, degradation product 14 + H2O => Heparan sulfate, degradation product 15 + N-acetyl-D-glucosamine [lysosome]. Genes: Naglu
- Alpha-N-acetylglucosaminidase, lysosomal (GLCNACASE4ly): Heparan sulfate, degradation product 20 + H2O => Heparan sulfate, degradation product 21 + N-acetyl-D-glucosamine [lysosome]. Genes: Naglu
- Alpha-N-acetylglucosaminidase, lysosomal (GLCNACASE5ly): Heparan sulfate, degradation product 24 + H2O => Heparan sulfate, degradation product 25 + N-acetyl-D-glucosamine [lysosome]. Genes: Naglu
- GlcNAc N-deacetylase / N-sulfotransferase (GLCNACDASg): 4 3'-phosphoadenylyl sulfate + Heparan sulfate, precursor 9 + 4 H2O => 4 adenosine 3',5'-bisphosphate + Heparan sulfate, precursor 10 + 4 acetate [Golgi apparatus]. Genes: Ndst2 or LOC100758983 or LOC100762108 or Ndst1
- UDP-GlcNAc:dolichol-phosphate GlcNAc phosphotransferase (CHO) (GLCNACPT_cho): UDP-N-acetyl-alpha-D-glucosamine + Dolichol phosphate => UMP + N-Acetyl-D-glucosaminyldiphosphodolichol [cytoplasm]. Genes: Dpagt1
- Alpha-N-acetylglucosaminyltransferase I, Golgi apparatus (GLCNACT1g_cho): UDP-N-acetyl-alpha-D-glucosamine + Chondroitin sulfate/heparan sulfate linkage region (GlcA-(Gal)2-Xyl-L-Ser (protein)) => UDP + Heparan sulfate, precursor 1 [Golgi apparatus]. Genes: Extl3 or Extl2
- Alpha-N-acetylglucosaminyltransferase II (GLCNACT2g): Heparan sulfate, precursor 2 + UDP-N-acetyl-alpha-D-glucosamine => UDP + Heparan sulfate, precursor 3 [Golgi apparatus]. Genes: (Ext1 and Ext2) or Extl3 or I79_017952
- Alpha-N-acetylglucosaminyltransferase II (GLCNACT3g): Heparan sulfate, precursor 4 + UDP-N-acetyl-alpha-D-glucosamine => UDP + Heparan sulfate, precursor 5 [Golgi apparatus]. Genes: (Ext1 and Ext2) or Extl3 or I79_017952
- Alpha-N-acetylglucosaminyltransferase II (GLCNACT4g): Heparan sulfate, precursor 6 + UDP-N-acetyl-alpha-D-glucosamine => UDP + Heparan sulfate, precursor 7 [Golgi apparatus]. Genes: (Ext1 and Ext2) or Extl3 or I79_017952
- Alpha-N-acetylglucosaminyltransferase II (GLCNACT5g): Heparan sulfate, precursor 8 + UDP-N-acetyl-alpha-D-glucosamine => UDP + Heparan sulfate, precursor 9 [Golgi apparatus]. Genes: (Ext1 and Ext2) or Extl3 or I79_017952
- Glycogen debranching enzyme (GLDBRAN): Phosphorylase-limit dextrin (glycogenin-1,6{4[1,4-Glc], 4[1,4-Glc]}) + H2O => Glycogen, structure 3 (glycogenin-7[1,4-Glc]) + D-glucose [cytoplasm]. Genes: Agl
- Glycogen phosphorylase (glygn2 -> dxtrn) (GLPASE1): Glycogen, structure 2 (glycogenin-1,6-{7[1,4-Glc], 4[1,4-Glc]}) + 3 phosphate => Phosphorylase-limit dextrin (glycogenin-1,6{4[1,4-Glc], 4[1,4-Glc]}) + 3 D-glucopyranose 1-phosphate [cytoplasm]. Genes: Pygl or Pygm or Pygb
- Glycogen phosphorylase (amyls -> glc-D) (GLPASE2a): Glycogen, structure 3 (glycogenin-7[1,4-Glc]) + 7 phosphate => 7 D-glucopyranose 1-phosphate + Tyr-194 of apo-glycogenin [cytoplasm]. Genes: Pygl or Pygm or Pygb
- Glyoxylate oxidase (GLXO1): NAD(+) + glyoxylate + H2O => NADH + 2 H(+) + oxalate [cytoplasm]. Genes: Ldha or Ldhb
- Hydrolysis of glycylsarcosine for uptake (GLYSARCNc): glycyl-sarcosine + H2O => glycine + sarcosine [cytoplasm]
- Glucosaminylphosphatidyl inositol acetyltransferase (GPIAT_cho): hexadecanoyl-CoA + 6-(alpha-D-glucosaminyl)-1-phosphatidyl-1D-myo-inositol => CoA + Glucosaminyl-acylphosphatidylinositol [cytoplasm]. Genes: Pigw
- Glycophosphatidylinositol (GPI) deacylase, endoplasmic reticulum (GPIDA2er_cho): (phosphoethanolaminyl-dimannosyl),(phosphoethanolaminyl)-mannosyl-glucosaminyl-acylphosphatidylinositol + H2O => hexadecanoate + Deacylated-(phosphoethanolaminyl-dimannosyl),(phosphoethanolaminyl)-mannosyl-glucosaminyl-acylphosphatidylinositol [endoplasmic reticulum]. Genes: Pgap1
- Glycophosphatidylinositol (GPI) deacylase, endoplasmic reticulum (GPIDAer_cho): {[(Prot-PE-Man),(PE)-Man],[PE]}-Man-GlcN-acylPI + H2O => hexadecanoate + Deacylated-glycophosphatidylinositol (GPI)-anchored protein [endoplasmic reticulum]. Genes: Pgap1
- GlcN-acylPI mannosyltransferase, endoplasmic reticulum (GPIMTer): Glucosaminyl-acylphosphatidylinositol + Dolichyl phosphate D mannose => Mannosyl-glucosaminyl-acylphosphatidylinositiol (H2) + Dolichol phosphate [endoplasmic reticulum]. Genes: Pigx and I79_006485
- Binding of guar gums with deoxyxholic acid in the intestinal lumen, reducing serum cholsterol levels. (GUMDCHAe): deoxycholate + Gums => Guar gum-deoxyxholic acid complex [extracellular region]
- Binding of guar gums with glycocholate in the intestinal lumen, reducing serum cholsterol levels. (GUMGCHLe): glycocholate + Gums => Guar gum-glycocholate complex [extracellular region]
- Binding of guar gums with taurocholate in the intestinal lumen, reducing serum cholsterol levels. (GUMTCHOLe): taurocholate + Gums => Guar gum-taurocholic acid complex [extracellular region]
- H2 phosphoethanolaminyl transferase, endoplasmic reticulum (H2ETer_cho): Phosphatidylethanolamine + Mannosyl-glucosaminyl-acylphosphatidylinositiol (H2) => Diglyceride + Phosphoethanolaminyl-mannosyl-glucosylaminyl-acylphosphatidylinositol (H5) [endoplasmic reticulum]. Genes: Pign
- H2 mannosyltransferase, endoplasmic reticulum (H2MTer): Mannosyl-glucosaminyl-acylphosphatidylinositiol (H2) + Dolichyl phosphate D mannose => Dimannosyl-glucosaminyl-acylphosphatidylinositol (H3) + Dolichol phosphate [endoplasmic reticulum]. Genes: Pigv
- H3 phosphoethanolaminyl transferase, endoplasmic reticulum (H3ETer_cho): Phosphatidylethanolamine + Dimannosyl-glucosaminyl-acylphosphatidylinositol (H3) => Diglyceride + (mannosyl),(phosphoethanolaminyl)-mannosyl-glucosylaminyl-acylphosphatidylinositol (B) [endoplasmic reticulum]. Genes: Pign
- H3 mannosyltransferase, endoplasmic reticulum (H3MTer): Dimannosyl-glucosaminyl-acylphosphatidylinositol (H3) + Dolichyl phosphate D mannose => Trimannosyl-glucosaminyl-acylphosphatidylinositol (H4) + Dolichol phosphate [endoplasmic reticulum]. Genes: Pigb
- H4 phosphoethanolaminyl transferase, endoplasmic reticulum (H4ET3er_cho): Phosphatidylethanolamine + Trimannosyl-glucosaminyl-acylphosphatidylinositol (H4) => Diglyceride + Phosphoethanolaminyl-trimannosyl-glucosaminyl-acylphosphatidylinositol (H6') [endoplasmic reticulum]. Genes: Pigf and Pigo
- H4 phosphoethanolaminyl transferase, endoplasmic reticulum (H4ETer_cho): Phosphatidylethanolamine + Trimannosyl-glucosaminyl-acylphosphatidylinositol (H4) => Diglyceride + (dimannosyl),(phosphoethanolaminyl)-mannosyl-glucosylaminyl-acylphosphatidylinositol (H6) [endoplasmic reticulum]. Genes: Pign
- H5 mannosyltransferase, endoplasmic reticulum (H5MTer): Phosphoethanolaminyl-mannosyl-glucosylaminyl-acylphosphatidylinositol (H5) + Dolichyl phosphate D mannose => (mannosyl),(phosphoethanolaminyl)-mannosyl-glucosylaminyl-acylphosphatidylinositol (B) + Dolichol phosphate [endoplasmic reticulum]. Genes: Pigv
- H6 phosphoethanolaminyl transferase, endoplasmic reticulum (H6ET3er_cho): Phosphatidylethanolamine + (dimannosyl),(phosphoethanolaminyl)-mannosyl-glucosylaminyl-acylphosphatidylinositol (H6) => Diglyceride + (phosphoethanolaminyl-dimannosyl),(phosphoethanolaminyl)-mannosyl-glucosaminyl-acylphosphatidylinositol (H7) [endoplasmic reticulum]. Genes: Pigf and Pigo
- H6 mannosyltransferase, endoplasmic reticulum (H6MTer): (dimannosyl),(phosphoethanolaminyl)-mannosyl-glucosylaminyl-acylphosphatidylinositol (H6) + Dolichyl phosphate D mannose => (trimannosyl),(phosphoethanolaminyl)-mannosyl-glucosaminyl-acylphosphatidylinositol (M4C) + Dolichol phosphate [endoplasmic reticulum]. Genes: Pigz
- H6' phosphoethanolaminyl transferase, endoplasmic reticulum (H6_ET2er_cho): Phosphatidylethanolamine + Phosphoethanolaminyl-trimannosyl-glucosaminyl-acylphosphatidylinositol (H6') => Diglyceride + (phosphoethanolaminyl-mannosyl),(phosphoethanolaminyl)-dimannosyl-glucosaminyl-acylphosphatidylinositol (H7') [endoplasmic reticulum]. Genes: Pigf
- H6' phosphoethanolaminyl transferase, endoplasmic reticulum (H6_ETer_cho): Phosphatidylethanolamine + Phosphoethanolaminyl-trimannosyl-glucosaminyl-acylphosphatidylinositol (H6') => Diglyceride + (phosphoethanolaminyl-dimannosyl),(phosphoethanolaminyl)-mannosyl-glucosaminyl-acylphosphatidylinositol (H7) [endoplasmic reticulum]. Genes: Pign
- H7 phosphoethanolaminyl transferase, endoplasmic reticulum (H7ET2er_cho): Phosphatidylethanolamine + (phosphoethanolaminyl-dimannosyl),(phosphoethanolaminyl)-mannosyl-glucosaminyl-acylphosphatidylinositol (H7) => Diglyceride + {[PE-Man-],[PE-]Man},{PE-}Man-GlcN-acylPI [endoplasmic reticulum]. Genes: Pigf and Pigg
- H7 mannosyltransferase, endoplasmic reticulum (H7MTer): (phosphoethanolaminyl-dimannosyl),(phosphoethanolaminyl)-mannosyl-glucosaminyl-acylphosphatidylinositol (H7) + Dolichyl phosphate D mannose => ({[(mannosyl),(phosphoethanolaminyl)]-dimannosyl},{phosphoethanolaminyl})-mannosyl-glucosaminyl-acylphosphatidylinositol (M4B) + Dolichol phosphate [endoplasmic reticulum]. Genes: Pigz
- H7' phosphoethanolaminyl transferase, endoplasmic reticulum (H7_ETer_cho): Phosphatidylethanolamine + (phosphoethanolaminyl-mannosyl),(phosphoethanolaminyl)-dimannosyl-glucosaminyl-acylphosphatidylinositol (H7') => Diglyceride + {[PE-Man-],[PE-]Man},{PE-}Man-GlcN-acylPI [endoplasmic reticulum]. Genes: Pign
- H7' transamidase, endoplasmic reticulum (H7_TAer_cho): (phosphoethanolaminyl-dimannosyl),(phosphoethanolaminyl)-mannosyl-glucosaminyl-acylphosphatidylinositol (H7) + Glycophosphatidylinositol (GPI)-anchored protein precursor => (phosphoethanolaminyl-dimannosyl),(phosphoethanolaminyl)-mannosyl-glucosaminyl-acylphosphatidylinositol + Glycophosphatidylinositol (GPI) signal sequence (C-terminal peptide) [endoplasmic reticulum]. Genes: Pigk and Pigt and Gpaa1 and Pigs and Pigu
- H8 mannosyltransferase, endoplasmic reticulum (H8MTer): {[PE-Man-],[PE-]Man},{PE-}Man-GlcN-acylPI + Dolichyl phosphate D mannose => Mannosyl-3-(phosphoethanolaminyl-mannosyl)-glucosaminyl-acylphosphatidylinositol (M4A) + Dolichol phosphate [endoplasmic reticulum]. Genes: Pigz
- H8 transamidase, endoplasmic reticulum (H8TAer_cho): {[PE-Man-],[PE-]Man},{PE-}Man-GlcN-acylPI + Glycophosphatidylinositol (GPI)-anchored protein precursor => {[(Prot-PE-Man),(PE)-Man],[PE]}-Man-GlcN-acylPI + Glycophosphatidylinositol (GPI) signal sequence (C-terminal peptide) [endoplasmic reticulum]. Genes: Pigk and Pigt and Gpaa1 and Pigs and Pigu
- Carnitine O-palmitoyltransferase (HEXCCPT1): hexacosanoyl-CoA + (R)-carnitine <=> CoA + Hexacosanoyl Carnitine [cytoplasm]. Genes: Cpt1a or Cpt1c or Cpt1b
- Carnitine transferase (HEXCCPT2): CoA + Hexacosanoyl Carnitine => hexacosanoyl-CoA + (R)-carnitine [mitochondrion]. Genes: Cpt2
- Carnitine fatty-acyl transferase (HPDCACRNCPT1): heptadecanoyl-CoA + (R)-carnitine <=> CoA + O-heptadecanoylcarnitine [cytoplasm]. Genes: Cpt1a or Cpt1c or Cpt1b
- Heptadecanoate transport into the mitochondria (HPDCACRNCPT2): CoA + O-heptadecanoylcarnitine => heptadecanoyl-CoA + (R)-carnitine [mitochondrion]. Genes: Cpt2
- Heparan-N-sulfatase, lysosomal (HS1ly): Heparan sulfate, degradation product 1 + H2O => Heparan sulfate, degradation product 2 + sulfate [lysosome]. Genes: Sgsh
- Heparan-N-sulfatase, lysosomal (HS2ly): Heparan sulfate, degradation product 6 + H2O => Heparan sulfate, degradation product 7 + sulfate [lysosome]. Genes: Sgsh
- Heparan-N-sulfatase, lysosomal (HS3ly): Heparan sulfate, degradation product 12 + H2O => Heparan sulfate, degradation product 13 + sulfate [lysosome]. Genes: Sgsh
- Heparan-N-sulfatase, lysosomal (HS4ly): Heparan sulfate, degradation product 18 + H2O => Heparan sulfate, degradation product 19 + sulfate [lysosome]. Genes: Sgsh
- Hydroxysteroid (17-beta) dehydrogenase 4 (HSD17B42x_cho): (24E)-3alpha,7alpha-dihydroxy-5beta-cholest-24-en-26-oyl-CoA + NADP(+) + H2O => 3alpha,7alpha,12alpha,26-Tetrahydroxy-5beta-cholestane + NADPH [peroxisome]. Genes: Hsd17b4
- Hydroxysteroid (17-beta) dehydrogenase 4 (HSD17B4x_cho): 3alpha,7alpha,12alpha-trihydroxy-5beta-cholest-24-en-26-oyl-CoA + NADP(+) + H2O => 3alpha,7alpha,12alpha-trihydroxy-24-oxo-5beta-cholestan-26-oyl-CoA + NADPH + 5 H(+) [peroxisome]. Genes: Hsd17b4
- 17-beta-hydroxysteroid dehydrogenase (type 7) (HSD17B9r): 2 androsterone + 2 NADPH + 2 H(+) + 3 O2 => 2 NADP(+) + 2 3beta,16alpha-dihydroxy-androst-5-en-17-one + 4 H2O [endoplasmic reticulum]. Genes: Hsd17b7
- Heparan sulfate proteoglycan protease, lysosome (endosome) (HSPASEly): Heparan sulfate proteoglycan + H2O => Heparan sulfate, free chain + Protein serine [lysosome]
- Hypotaurine Oxidase, Extracellular (HYPTROXe): 2 hypotaurine + O2 => 2 taurine [extracellular region]
- Hypotaurine oxidase (HYPTROX_cho): 2 hypotaurine + O2 => 2 taurine [cytoplasm]
- Alpha-L-iduronidase, lysosomal (IDOAASE1ly): Heparan sulfate, degradation product 4 + H2O => Heparan sulfate, degradation product 5 + aldehydo-L-iduronate [lysosome]. Genes: Idua
- Alpha-L-iduronidase, lysosomal (IDOAASE2ly): Heparan sulfate, degradation product 16 + H2O => Heparan sulfate, degradation product 17 + aldehydo-L-iduronate [lysosome]. Genes: Idua
- Alpha-L-iduronidase, lysosomal (IDOAASE3ly): Heparan sulfate, degradation product 22 + H2O => Heparan sulfate, degradation product 23 + aldehydo-L-iduronate [lysosome]. Genes: Idua
- Alpha-L-iduronidase, lysosomal (IDOAASE4ly): Chondroitin sulfate B / dermatan sulfate (IdoA2S-GalNAc4S), degradation product 3 + H2O => aldehydo-L-iduronate + Chondroitin sulfate A (GalNAc4S-GlcA), degradation product 3 [lysosome]. Genes: Idua
- 2-keto-3deoxy-D-glycero-D-galactononic acid phosphohydrolase (KDNH): 2-keto-3-deoxy-D-glycero-D-galactononic acid 9-phosphate + H2O => 2-keto-3-deoxy-D-glycero-D-galactononic acid + phosphate [cytoplasm]
- Ketohexokinase (D-xylulose) (KHK2): ATP + D-xylulose => ADP + D-Xylulose 1-phosphate [cytoplasm]. Genes: Khk
- Ketohexokinase (D-tagatose) (KHK3): keto-D-tagatose + ATP + H(+) => D-Tagatose 1-phosphate + ADP [cytoplasm]. Genes: Khk
- Lysosomal Acid Phosphorylase (CoA) (LAPCOAe): CoA + H2O => 3'-dephospho-CoA + phosphate [extracellular region]
- Lecithin-cholesterol acyltransferase (LCAT1e_cho): cholesterol + Phosphatidylcholine => Cholesterol ester + Lysophosphatidylcholine [extracellular region]. Genes: Lcat
- Carnitine O-palmitoyltransferase (LGNCCPT1): tetracosanoyl-CoA + (R)-carnitine <=> CoA + Lignoceryl carnitine [cytoplasm]. Genes: Cpt1a or Cpt1c or Cpt1b
- Transport into the mitochondria (carnitine) (LGNCCPT2): CoA + Lignoceryl carnitine => tetracosanoyl-CoA + (R)-carnitine [mitochondrion]. Genes: Cpt2
- Degradation of proteoglycan linkage region, lysosomal (LINKDEG1ly): Heparan sulfate, degradation product 25 + 3 H2O => 2 alpha-D-galactose + D-glucuronate + D-xylose [lysosome]
- Degradation of proteoglycan linkage region, lysosomal (LINKDEG2ly): Chondroitin sulfate A (GalNAc4S-GlcA), degradation product 5 + 4 H2O => 2 alpha-D-galactose + D-glucuronate + D-xylose + sulfate [lysosome]
- Degradation of proteoglycan linkage region, lysosomal (LINKDEG3ly): Chondroitin sulfate C (GalNAc6S-GlcA), degradation product 5 + 4 H2O => 2 alpha-D-galactose + D-glucuronate + D-xylose + sulfate [lysosome]
- Degradation of proteoglycan linkage region, lysosomal (LINKDEG4ly): Chondroitin sulfate E (GalNAc4,6diS-GlcA), degradation product 7 + 5 H2O => 2 alpha-D-galactose + D-glucuronate + D-xylose + 2 sulfate [lysosome]
- Carnitine O-palmitoyltransferase (LNELDCCPT1): (R)-carnitine + (9Z,12Z)-octadecadienoyl-CoA <=> CoA + O-linoelaidylcarnitine [cytoplasm]. Genes: Cpt1a or Cpt1c or Cpt1b
- Carnitine transferase (LNELDCCPT2): CoA + O-linoelaidylcarnitine => (R)-carnitine + (9Z,12Z)-octadecadienoyl-CoA [mitochondrion]. Genes: Cpt2
- Carnitine O-palmitoyltransferase (LNLNCACPT1): (9Z,12Z,15Z)-octadecatrienoyl-CoA + (R)-carnitine <=> CoA + Alpha-Linolenyl carnitine [cytoplasm]. Genes: Cpt1a or Cpt1c or Cpt1b
- Carnitine transferase (LNLNCACPT2): CoA + Alpha-Linolenyl carnitine => (9Z,12Z,15Z)-octadecatrienoyl-CoA + (R)-carnitine [mitochondrion]. Genes: Cpt2
- Carnitine O-palmitoyltransferase (LNLNCGCPT1): (6Z,9Z,12Z)-octadecatrienoyl-CoA + (R)-carnitine <=> CoA + gamma-Linolenyl carnitine [cytoplasm]. Genes: Cpt1a or Cpt1c or Cpt1b
- Carnitine transferase (LNLNCGCPT2): CoA + gamma-Linolenyl carnitine => (6Z,9Z,12Z)-octadecatrienoyl-CoA + (R)-carnitine [mitochondrion]. Genes: Cpt2
- Lecithin retinol acyltransferase (11-cis) (LRAT1_cho): 11-cis-retinol + Phosphatidylcholine => Fatty acid 11-cis-retinol + Lysophosphatidylcholine [cytoplasm]
- Lecithin retinol acyltransferase (9-cis) (LRAT2_cho): 9-cis-retinol + Phosphatidylcholine => Fatty acid 9-cis-retinol + Lysophosphatidylcholine [cytoplasm]
- Lecithin retinol acyltransferase (LRAT_cho): all-trans-retinol + Phosphatidylcholine => Fatty acid retinol + Lysophosphatidylcholine [cytoplasm]. Genes: Lrat
- Lumisterol 3 formation (LS3): previtamin D3 <=> lumisterol 3 [cytoplasm]
- Leukotriene C4 carboxypeptidase (LTC4CP): Leukotriene F4 cytosol + glycine <=> leukotriene C4 + H2O [cytoplasm]
- Histone-lysine N-methyltransferase, nuclear (LYSMTF1n): Peptidyl-L-lysine + S-adenosyl-L-methionine => S-adenosyl-L-homocysteine + Histone N6-methyl-L-lysine [nucleus]. Genes: Ehmt1 or Suv39h2 or Kmt2e or Kmt2a or Setd2 or Setdb1 or Setd7 or Kmt2c or Ehmt2 or Dot1l or Ezh2 or Suv39h1 or Kmt5a or I79_019411 or Setdb2
- Histone-lysine N-methyltransferase, nuclear (LYSMTF2n): S-adenosyl-L-methionine + Histone N6-methyl-L-lysine => S-adenosyl-L-homocysteine + Protein N6,N6-dimethyl-L-lysine [nucleus]. Genes: Ehmt1 or Suv39h2 or Kmt2e or Kmt2a or Setd2 or Setdb1 or Setd7 or Kmt2c or Ehmt2 or Dot1l or Ezh2 or Suv39h1 or Kmt5a or I79_019411 or Setdb2
- M1316M2g (M1316M2g): Fnm4masn + H2O => 2 D-mannose + Fnm2masn [Golgi apparatus]. Genes: Man2a1
- Mannosyl-oligosaccharide 1,3-1,6-alpha-mannosidase (M1316Mg): (N-acetyl-D-glucosaminyl-(alpha-D-mannosyl)4-beta-D-mannosyl-diacetylchitobiosyl)-L-asparagine (protein) + 2 H2O => 2 D-mannose + (N-acetyl-D-glucosaminyl-(alpha-D-mannosyl)2-beta-D-mannosyl-diacetylchitobiosyl)-L-asparagine (protein) [Golgi apparatus]. Genes: Man2a1 or I79_022695
- M13N14N3T1g (M13N14N3T1g): UDP-N-acetyl-alpha-D-glucosamine + L3n3m2masn => UDP + Nl3n3m2masn [Golgi apparatus]. Genes: B3gnt3 or B3gnt7 or B3gnt4 or B3gnt2 or B3gnt6
- M13N14N3T2g (M13N14N3T2g): UDP-N-acetyl-alpha-D-glucosamine + L3fn3m2masn => UDP + Nl3fn3m2masn [Golgi apparatus]. Genes: B3gnt3 or B3gnt7 or B3gnt4 or B3gnt2 or B3gnt6
- M13N14N3T3g (M13N14N3T3g): UDP-N-acetyl-alpha-D-glucosamine + L4n4m2masn => UDP + Nbl4n4m2masn [Golgi apparatus]. Genes: B3gnt3 or B3gnt7 or B3gnt4 or B3gnt2 or B3gnt6
- M13N14N3T4g (M13N14N3T4g): UDP-N-acetyl-alpha-D-glucosamine + L4fn4m2masn => UDP + Nbl4fn4m2masn [Golgi apparatus]. Genes: B3gnt3 or B3gnt7 or B3gnt4 or B3gnt2 or B3gnt6
- Alpha-1,3-mannosyl-glycoprotein 2-beta-N-acetylglucosaminyltransferase (M13N2Tg): UDP-N-acetyl-alpha-D-glucosamine + (alpha-D-mannosyl)4-beta-D-mannosyl-diacetylchitobiosyl-L-asparagine (protein) => UDP + (N-acetyl-D-glucosaminyl-(alpha-D-mannosyl)4-beta-D-mannosyl-diacetylchitobiosyl)-L-asparagine (protein) [Golgi apparatus]. Genes: I79_011028
- M13N4T1g (M13N4T1g): N(4)-{N-acetyl-beta-D-glucosaminyl-(1->2)-alpha-D-mannosyl-(1->3)-[N-acetyl-beta-D-glucosaminyl-(1->2)-alpha-D-mannosyl-(1->6)]-beta-D-mannosyl-(1->4)-N-acetyl-beta-D-glucosaminyl-(1->4)-[alpha-L-fucosyl-(1->6)]-N-acetyl-beta-D-glucosaminyl}-L-asparagine + UDP-N-acetyl-alpha-D-glucosamine => UDP + Fn3m2masn [Golgi apparatus]. Genes: Mgat4a or Mgat4b
- M13N4T2g (M13N4T2g): UDP-N-acetyl-alpha-D-glucosamine + N3rm2masn => UDP + ((N-acetyl-D-glucosaminyl)4-(alpha-D-mannosyl)2-beta-D-mannosyl-diacetylchitobiosyl)-L-asparagine (protein) [Golgi apparatus]. Genes: Mgat4a or Mgat4b
- M13N4T3g (M13N4T3g): UDP-N-acetyl-alpha-D-glucosamine + Fn3rm2masn => UDP + Fn4m2masn [Golgi apparatus]. Genes: Mgat4a or Mgat4b
- Alpha-1,3-mannosyl-glycoprotein 4-beta-N-acetylglucosaminyltransferase (M13N4Tg): UDP-N-acetyl-alpha-D-glucosamine + ((N-acetyl-D-glucosaminyl)2-(alpha-D-mannosyl)2-beta-D-mannosyl-diacetylchitobiosyl)-L-asparagine (protein) => UDP + ((N-acetyl-D-glucosaminyl)3-(alpha-D-mannosyl)2-beta-D-mannosyl-diacetylchitobiosyl)-L-asparagine (protein) [Golgi apparatus]. Genes: Mgat4a or Mgat4b
- Beta-1,4-mannosyl-glycoprotein 4-beta-N-acetylglucosaminyltransferase (M14NTg): UDP-N-acetyl-alpha-D-glucosamine + ((N-acetyl-D-glucosaminyl)2-(alpha-D-mannosyl)2-beta-D-mannosyl-diacetylchitobiosyl)-L-asparagine (protein) => UDP + N-Acetyl-beta-D-glucosaminyl-1,2-alpha-D-mannosyl-1,3-(N-acetyl-beta-D-glucosaminyl-1,2-alpha-D-mannosyl-1,6)-(N-acetyl-beta-D-glucosaminyl-1,4)-beta-D-mannosyl-1,4-N-acetyl-beta-D-glucosaminyl-R [Golgi apparatus]. Genes: Mgat3
- M1613N1614N3T1g (M1613N1614N3T1g): 2 UDP-N-acetyl-alpha-D-glucosamine + L4n4m2masn => 2 UDP + N2bdl4n4m2masn [Golgi apparatus]. Genes: B3gnt3 or B3gnt7 or B3gnt4 or B3gnt2 or B3gnt6
- M1613N1614N3T2g (M1613N1614N3T2g): 2 UDP-N-acetyl-alpha-D-glucosamine + L4fn4m2masn => 2 UDP + N2bdl4fn4m2masn [Golgi apparatus]. Genes: B3gnt3 or B3gnt7 or B3gnt4 or B3gnt2 or B3gnt6
- M1613N3xN3T1g (M1613N3xN3T1g): 3 UDP-N-acetyl-alpha-D-glucosamine + L4n4m2masn => 3 UDP + N3l4n4m2masn [Golgi apparatus]. Genes: B3gnt3 or B3gnt7 or B3gnt4 or B3gnt2 or B3gnt6
- M1613N3xN3T2g (M1613N3xN3T2g): 3 UDP-N-acetyl-alpha-D-glucosamine + L4fn4m2masn => 3 UDP + N3l4fn4m2masn [Golgi apparatus]. Genes: B3gnt3 or B3gnt7 or B3gnt4 or B3gnt2 or B3gnt6
- M16N1216N3T1g (M16N1216N3T1g): 2 UDP-N-acetyl-alpha-D-glucosamine + L4n4m2masn => 2 UDP + N2cdl4n4m2masn [Golgi apparatus]. Genes: B3gnt3 or B3gnt7 or B3gnt4 or B3gnt2 or B3gnt6
- M16N1216N3T2g (M16N1216N3T2g): 2 UDP-N-acetyl-alpha-D-glucosamine + L4fn4m2masn => 2 UDP + N2cdl4fn4m2masn [Golgi apparatus]. Genes: B3gnt3 or B3gnt7 or B3gnt4 or B3gnt2 or B3gnt6
- M16N12N3T1g (M16N12N3T1g): UDP-N-acetyl-alpha-D-glucosamine + L4n4m2masn => UDP + Ncl4n4m2masn [Golgi apparatus]. Genes: B3gnt3 or B3gnt7 or B3gnt4 or B3gnt2 or B3gnt6
- M16N12N3T2g (M16N12N3T2g): UDP-N-acetyl-alpha-D-glucosamine + L4fn4m2masn => UDP + Ncl4fn4m2masn [Golgi apparatus]. Genes: B3gnt3 or B3gnt7 or B3gnt4 or B3gnt2 or B3gnt6
- M16N16N3T1g (M16N16N3T1g): UDP-N-acetyl-alpha-D-glucosamine + L4n4m2masn => UDP + Ndl4n4m2masn [Golgi apparatus]. Genes: B3gnt3 or B3gnt7 or B3gnt4 or B3gnt2 or B3gnt6
- M16N16N3T2g (M16N16N3T2g): UDP-N-acetyl-alpha-D-glucosamine + L4fn4m2masn => UDP + Ndl4fn4m2masn [Golgi apparatus]. Genes: B3gnt3 or B3gnt7 or B3gnt4 or B3gnt2 or B3gnt6
- Alpha-1,6-mannosyl-glycoprotein 4-beta-N-acetylglucosaminyltransferase (M16N4Tg): UDP-N-acetyl-alpha-D-glucosamine + ((N-acetyl-D-glucosaminyl)4-(alpha-D-mannosyl)2-beta-D-mannosyl-diacetylchitobiosyl)-L-asparagine (protein) => UDP + ((N-acetyl-D-glucosaminyl)5-(alpha-D-mannosyl)2-beta-D-mannosyl-diacetylchitobiosyl)-L-asparagine (protein) [Golgi apparatus]. Genes: Mgat4c
